Peptidoglycan biosynthesis in Bifidobacterium callimiconis

Class: Cell wall biogenesis. Proteins placed by automatic annotation (unreviewed entries).

Member: D-alanine--D-alanine ligase (EC 6.3.2.4). Genes: ddl (D2E23_2163, A0A430F836)
  2 D-alanine + ATP = D-alanyl-D-alanine + ADP + phosphate + H(+) [RHEA:11224]
Member: UDP-N-acetylmuramate dehydrogenase (EC 1.3.1.98). Genes: murB (D2E23_1504, A0A430FCF0)
  UDP-N-acetyl-alpha-D-muramate + NADP(+) = UDP-N-acetyl-3-O-(1-carboxyvinyl)-alpha-D-glucosamine + NADPH + H(+) [RHEA:12248]
Member: glutamate racemase (EC 5.1.1.3). Genes: murI (D2E23_0817, A0A430FF82)
  L-glutamate = D-glutamate [RHEA:12813]
Member: UDP-N-acetylmuramoyl-L-alanine--D-glutamate ligase (EC 6.3.2.9). Genes: murD (D2E23_0742, A0A430FF53)
  UDP-N-acetyl-alpha-D-muramoyl-L-alanine + D-glutamate + ATP = UDP-N-acetyl-alpha-D-muramoyl-L-alanyl-D-glutamate + ADP + phosphate + H(+) [RHEA:16429]
Member: UDP-N-acetylmuramoyl-L-alanyl-D-glutamate--L-lysine ligase (EC 6.3.2.7). Genes: murE (D2E23_1312, A0A430FCT5)
  UDP-N-acetyl-alpha-D-muramoyl-L-alanyl-D-glutamate + L-lysine + ATP = UDP-N-acetyl-alpha-D-muramoyl-L-alanyl-gamma-D-glutamyl-L-lysine + ADP + phosphate + H(+) [RHEA:17969]
Member: UDP-N-acetylglucosamine 1-carboxyvinyltransferase (EC 2.5.1.7). Genes: murA (D2E23_1218, A0A430FDN4)
  phosphoenolpyruvate + UDP-N-acetyl-alpha-D-glucosamine = UDP-N-acetyl-3-O-(1-carboxyvinyl)-alpha-D-glucosamine + phosphate [RHEA:18681]
Member: UDP-N-acetylmuramate--L-alanine ligase (EC 6.3.2.8). Genes: murC (D2E23_0739, A0A430FF61)
  UDP-N-acetyl-alpha-D-muramate + L-alanine + ATP = UDP-N-acetyl-alpha-D-muramoyl-L-alanine + ADP + phosphate + H(+) [RHEA:23372]
Member: UDP-N-acetylmuramoyl-tripeptide--D-alanyl-D-alanine ligase (EC 6.3.2.10). Genes: murF (D2E23_0744, A0A430FFC9)
  D-alanyl-D-alanine + UDP-N-acetyl-alpha-D-muramoyl-L-alanyl-gamma-D-glutamyl-meso-2,6-diaminopimelate + ATP = UDP-N-acetyl-alpha-D-muramoyl-L-alanyl-gamma-D-glutamyl-meso-2,6-diaminopimeloyl-D-alanyl-D-alanine + ADP + phosphate + H(+) [RHEA:28374]
Member: phospho-N-acetylmuramoyl-pentapeptide-transferase (EC 2.7.8.13). Genes: mraY (D2E23_0743, A0A430FF96)
  UDP-N-acetyl-alpha-D-muramoyl-L-alanyl-gamma-D-glutamyl-meso-2,6-diaminopimeloyl-D-alanyl-D-alanine + di-trans,octa-cis-undecaprenyl phosphate = di-trans,octa-cis-undecaprenyl diphospho-N-acetyl-alpha-D-muramoyl-L-alanyl-D-glutamyl-meso-2,6-diaminopimeloyl-D-alanyl-D-alanine + UMP [RHEA:28386]
Member: undecaprenyldiphospho-muramoylpentapeptide beta-N-acetylglucosaminyltransferase (EC 2.4.1.227). Genes: murG (D2E23_0740, A0A430FF59)
  di-trans,octa-cis-undecaprenyl diphospho-N-acetyl-alpha-D-muramoyl-L-alanyl-D-glutamyl-meso-2,6-diaminopimeloyl-D-alanyl-D-alanine + UDP-N-acetyl-alpha-D-glucosamine = di-trans,octa-cis-undecaprenyl diphospho-[N-acetyl-alpha-D-glucosaminyl-(1->4)]-N-acetyl-alpha-D-muramoyl-L-alanyl-D-glutamyl-meso-2,6-diaminopimeloyl-D-alanyl-D-alanine + UDP + H(+) [RHEA:31227]
Member: lipid II isoglutaminyl synthase (glutamine-hydrolyzing) (EC 6.3.5.13); glutaminase (EC 3.5.1.2). Genes: gatD (D2E23_1678, A0A430FBY0)
  beta-D-GlcNAc-(1->4)-Mur2Ac(oyl-L-Ala-gamma-D-Glu-L-Lys-D-Ala-D-Ala)-di-trans,octa-cis-undecaprenyl diphosphate + L-glutamine + ATP + H2O = beta-D-GlcNAc-(1->4)-Mur2Ac(oyl-L-Ala-D-isoglutaminyl-L-Lys-D-Ala-D-Ala)-di-trans,octa-cis-undecaprenyl diphosphate + L-glutamate + ADP + phosphate + H(+) [RHEA:57928]
  L-glutamine + H2O = L-glutamate + NH4(+) [RHEA:15889]
Member: lipid II isoglutaminyl synthase (glutamine-hydrolyzing) (EC 6.3.5.13). Genes: murT (D2E23_1679, A0A430FBY6)
  beta-D-GlcNAc-(1->4)-Mur2Ac(oyl-L-Ala-gamma-D-Glu-L-Lys-D-Ala-D-Ala)-di-trans,octa-cis-undecaprenyl diphosphate + L-glutamine + ATP + H2O = beta-D-GlcNAc-(1->4)-Mur2Ac(oyl-L-Ala-D-isoglutaminyl-L-Lys-D-Ala-D-Ala)-di-trans,octa-cis-undecaprenyl diphosphate + L-glutamate + ADP + phosphate + H(+) [RHEA:57928]
  beta-D-GlcNAc-(1->4)-Mur2Ac(oyl-L-Ala-gamma-D-O-P-Glu-L-Lys-D-Ala-D-Ala)-di-trans,octa-cis-undecaprenyl diphosphate + NH4(+) = beta-D-GlcNAc-(1->4)-Mur2Ac(oyl-L-Ala-D-isoglutaminyl-L-Lys-D-Ala-D-Ala)-di-trans,octa-cis-undecaprenyl diphosphate + phosphate + H(+) [RHEA:57932]
  beta-D-GlcNAc-(1->4)-Mur2Ac(oyl-L-Ala-gamma-D-Glu-L-Lys-D-Ala-D-Ala)-di-trans,octa-cis-undecaprenyl diphosphate + ATP = beta-D-GlcNAc-(1->4)-Mur2Ac(oyl-L-Ala-gamma-D-O-P-Glu-L-Lys-D-Ala-D-Ala)-di-trans,octa-cis-undecaprenyl diphosphate + ADP [RHEA:59488]
Other members. Genes: D2E23_1028 (A0A430FEB0), D2E23_0321 (A0A430FI80)
